# Protein translocation > chloroplast > thylakoid membrane SRP insertion system > stromal sorting factor (STIC2)

Organism: Setaria viridis
Source: MapMan bin assignment (PLAZA 5.0)

Genes assigned to this bin (1):
- LOC117840832 (nucleoid-associated protein At2g24020, chloroplastic)

Identifier: 23.1.7.2
Parent bin: Protein translocation > chloroplast > thylakoid membrane SRP insertion system
